Pathway: RIG-I-like receptor signaling pathway - Alligator sinensis (Chinese alligator)
KEGG pathway asn04622
Organism: Alligator sinensis (Chinese alligator) (Eukaryotes > Animals > Reptiles > Crocodylia)
Projected from a reference pathway through KEGG orthologs, so not all of it need apply to this organism.
Class: Organismal Systems > Immune system

Specific families of pattern recognition receptors are responsible for detecting viral pathogens and generating innate immune responses. Non-self RNA appearing in a cell as a result of intracellular viral replication is recognized by a family of cytosolic RNA helicases termed RIG-I-like receptors (RLRs). The RLR proteins include RIG-I, MDA5, and LGP2 and are expressed in both immune and nonimmune cells. Upon recognition of viral nucleic acids, RLRs recruit specific intracellular adaptor proteins to initiate signaling pathways that lead to the synthesis of type I interferon and other inflammatory cytokines, which are important for eliminating viruses.

Interactions and regulation (reference wiring, genes placed by orthology)
- Key: -> activation, -| inhibition, => induced expression, =| repressed expression, --- binding, -+- dissociation, ..> indirect effect, -/- lost interaction, ... state change.
- TRIM25/102371292 [TRIM25]/112549333 [TRIM25] -> RIGI (ubiquitination)
- RIGI -> MAVS
- MAVS --- TRAF3; B3GNT9; TRAF2; TRAF6
- B3GNT9 --- TRAF3; TANK; the complex of FADD + RIPK1
- TRAF3 --- TANK
- TRAF2 -> MAP3K7
- MAP3K7 -> NFKB1/RELA; MAPK12 group (MAPK12, MAPK11, MAPK13, MAPK14) (indirect effect)
- NFKB1/RELA => 102375321 [IFNA]/102376462 [IFNA]/112552120 [IFNA]; 102370889 [IFNE]; 102374630 [IL8] group (102374630 [IL8], 102374877 [IL8], 102375115 [IL8], 102375355 [IL8]); 102378738 [TNF]; IL12A/IL12B
- TRAF6 -> MAP3K1
- MAP3K1 -> NFKB1/RELA; MAPK9/MAPK8/102374542 [JNK]; MAPK12 group (indirect effect)
- CYLD/102369160 [CYLD]/102384158 [CYLD] -| RIGI
- RNF125 -| RIGI (ubiquitination)
- the complex of ATG5 + ATG12 --- RIGI; MAVS
- STING1 --- MAVS
- SIKE1 -| IKBKE
- DDX3X --- TBK1
- PIN1 --- IRF3
- IRF3 => 102375321 [IFNA]/102376462 [IFNA]/112552120 [IFNA]; 102370889 [IFNE]
- ADAR -| RNA
- DHX58 -| RIGI
- DHX58 -> IFIH1
- IFIH1 -> MAVS
- TKFC -| IFIH1
- RNF125 -| IFIH1 (ubiquitination)
- ZNFX1 -> MAVS
- NLRX1 -| MAVS
- OTUD5 -| TRAF3
- the complex of TANK + AZI2 + TBKBP1 -> IKBKG
- the complex of IKBKE + TBK1 + IKBKG -> IRF3; IRF7 (phosphorylation)
- IRF7 => 102375321 [IFNA]/102376462 [IFNA]/112552120 [IFNA]; 102370889 [IFNE]
- FADD -> the complex of 102384848 [CASP8]/102385102 [CASP8] + CASP10
- the complex of 102384848 [CASP8]/102385102 [CASP8] + CASP10 -> the complex of CHUK + IKBKB + IKBKG (indirect effect)
- IKBKB phosphorylates NFKBIB/NFKBIA
- NFKBIB/NFKBIA -+- NFKB1/RELA

Genes
- TKFC (102380822): triokinase/FMN cyclase isoform X1 [K00863; EC 2.7.1.28, 2.7.1.29, 4.6.1.15]
- FADD (102377608): FAS-associated death domain protein [K02373]
- NFKB1 (102369946): nuclear factor NF-kappa-B p105 subunit isoform X1 [K02580]
- NFKBIB (102384917): NF-kappa-B inhibitor beta [K02581]
- RIPK1 (102367941): receptor-interacting serine/threonine-protein kinase 1 isoform X1 [K02861; EC 2.7.11.1]
- 102378738: tumor necrosis factor [K03156]
- B3GNT9 (102386161): UDP-GlcNAc:betaGal beta-1,3-N-acetylglucosaminyltransferase 9 isoform X2 [K03171]
- TRAF2 (102384689): TNF receptor-associated factor 2 isoform X1 [K03173; EC 2.3.2.27]
- TRAF3 (102382120): TNF receptor-associated factor 3 isoform X1 [K03174]
- TRAF6 (102368234): TNF receptor-associated factor 6 isoform X1 [K03175; EC 2.3.2.27]
- 102384848: caspase-8-like [K04398; EC 3.4.22.61]
- 102385102: caspase-8-like [K04398; EC 3.4.22.61]
- CASP10 (102380890): caspase-10 [K04400; EC 3.4.22.63]
- MAP3K1 (102376941): mitogen-activated protein kinase kinase kinase 1 isoform X1 [K04416; EC 2.7.11.25]
- MAP3K7 (102386999): mitogen-activated protein kinase kinase kinase 7 isoform X2 [K04427; EC 2.7.11.25]
- 102374542: mitogen-activated protein kinase 10 isoform X6 [K04440; EC 2.7.11.24]
- MAPK9 (102376040): mitogen-activated protein kinase 9 isoform X2 [K04440; EC 2.7.11.24]
- MAPK8 (102376154): mitogen-activated protein kinase 8 isoform X1 [K04440; EC 2.7.11.24]
- MAPK12 (102374196): mitogen-activated protein kinase 12 isoform X1 [K04441; EC 2.7.11.24]
- MAPK11 (102375835): mitogen-activated protein kinase 11 [K04441; EC 2.7.11.24]
- MAPK13 (102375954): mitogen-activated protein kinase 13 isoform X1 [K04441; EC 2.7.11.24]
- MAPK14 (102376541): mitogen-activated protein kinase 14 isoform X1 [K04441; EC 2.7.11.24]
- CHUK (102374729): inhibitor of nuclear factor kappa-B kinase subunit alpha [K04467; EC 2.7.11.10]
- NFKBIA (102381268): NF-kappa-B inhibitor alpha [K04734]
- RELA (102377458): transcription factor p65 [K04735]
- IL12A (102368752): interleukin-12 subunit alpha [K05406]
- TBK1 (102383892): serine/threonine-protein kinase TBK1 isoform X2 [K05410; EC 2.7.11.10]
- IRF3 (102368478): interferon regulatory factor 3 isoform X2 [K05411]
- 102375321: interferon epsilon-like [K05414]
- 102376462: interferon alpha-7 [K05414]
- 112552120: interferon type B-like [K05414]
- IL12B (102379831): interleukin-12 subunit beta [K05425]
- 102370889: interferon epsilon [K05442]
- IKBKB (102377560): inhibitor of nuclear factor kappa-B kinase subunit beta [K07209; EC 2.7.11.10]
- IKBKG (102374662): NF-kappa-B essential modulator [K07210]
- IKBKE (102372815): inhibitor of nuclear factor kappa-B kinase subunit epsilon isoform X1 [K07211; EC 2.7.11.10]
- ATG12 (102375610): ubiquitin-like protein ATG12 [K08336]
- ATG5 (102386084): autophagy protein 5 isoform X1 [K08339]
- 102369160: ubiquitin carboxyl-terminal hydrolase CYLD-like [K08601; EC 3.4.19.12]
- 102384158: ubiquitin carboxyl-terminal hydrolase CYLD-like [K08601; EC 3.4.19.12]
- CYLD (102388443): ubiquitin carboxyl-terminal hydrolase CYLD isoform X1 [K08601; EC 3.4.19.12]
- IRF7 (102387082): interferon regulatory factor 7 [K09447]
- PIN1 (102388260): peptidyl-prolyl cis-trans isomerase NIMA-interacting 1 isoform X1 [K09578; EC 5.2.1.8]
- 102374630: interleukin-8-like [K10030]
- 102374877: interleukin-8-like [K10030]
- 102375115: interleukin-8-like [K10030]
- 102375355: interleukin-8-like [K10030]
- TRIM25 (102370282): E3 ubiquitin/ISG15 ligase TRIM25 [K10652; EC 2.3.2.27]
- 102371292: E3 ubiquitin/ISG15 ligase TRIM25-like isoform X1 [K10652; EC 2.3.2.27]
- 112549333: LOW QUALITY PROTEIN: tripartite motif-containing protein 16-like protein [K10652; EC 2.3.2.27]
- DDX3X (102370357): ATP-dependent RNA helicase DDX3X isoform X3 [K11594; EC 5.6.2.7]
- RNF125 (102371695): LOW QUALITY PROTEIN: E3 ubiquitin-protein ligase RNF125 [K12170; EC 2.3.2.27]
- RIGI (102388849): probable ATP-dependent RNA helicase DDX58 isoform X1 [K12646; EC 5.6.2.6]
- IFIH1 (102384738): interferon-induced helicase C domain-containing protein 1 [K12647; EC 5.6.2.6]
- MAVS (106722801): mitochondrial antiviral-signaling protein [K12648]
- DHX58 (102384462): probable ATP-dependent RNA helicase DHX58 [K12649; EC 5.6.2.6]
- TANK (102374389): TRAF family member-associated NF-kappa-B activator [K12650]
- AZI2 (102384939): 5-azacytidine-induced protein 2 [K12651]
- TBKBP1 (102367741): TANK-binding kinase 1-binding protein [K12652]
- NLRX1 (102385848): NLR family member X1 [K12653]
- STING1 (102373608): stimulator of interferon genes protein isoform X2 [K12654]
- OTUD5 (102381335): OTU domain-containing protein 5 [K12655; EC 3.4.19.12]
- SIKE1 (102384638): suppressor of IKK-epsilon [K12656]
- ADAR (102377665): double-stranded RNA-specific adenosine deaminase isoform X3 [K12968; EC 3.5.4.37]
- ZNFX1 (102388801): NFX1-type zinc finger-containing protein 1 [K27391]
